MapMan bin: Plant reproduction > flowering > floral meristem identity control > AP3-PISTILLATA organ-identity heterodimer > component AP3
Species: Glycine max
Database: MapMan bin assignment (MapMan store resource 533)
Identifier: 28.1.4.4.1
Parent bin: Plant reproduction > flowering > floral meristem identity control > AP3-PISTILLATA organ-identity heterodimer

Genes assigned to this bin (4):
- LOC100791963 (agamous-like MADS-box protein TM6)
- NMH7 (MADS-box protein NMH7)
- LOC100784496 (floral homeotic protein DEFICIENS-like)
- LOC100809514 (agamous-like MADS-box protein AP3)
